Organism: Lotus japonicus
Source: MapMan bin assignment (PLAZA 5.0)

Genes assigned to this bin (1):
- Lj2g0026825

MapMan bin: RNA processing > mRNA silencing > transacting siRNA pathway > DRB4-DRB7.1 dsRNA-binding regulator complex > component DRB4
Identifier: 16.9.1.4.1
Parent bin: RNA processing > mRNA silencing > transacting siRNA pathway > DRB4-DRB7.1 dsRNA-binding regulator complex
